Organism: Paucilactobacillus vaccinostercus DSM 20634. Proteins placed by automatic annotation (unreviewed entries).

Sub-pathway: D-xylulose 5-phosphate from L-arabinose (bacterial route)
Step 1 of 3: L-arabinose isomerase (EC 5.3.1.4). Genes: araA (FC26_GL001772, A0A0R2A3V5)
  beta-L-arabinopyranose = L-ribulose [RHEA:14821]

Pathway: L-arabinose degradation via L-ribulose (carbohydrate degradation) in Paucilactobacillus vaccinostercus DSM 20634.
